A KEGG organism pathway
Organism: Necator americanus (New World hookworm) (Eukaryotes > Animals > other Ecdysozoa > Nematodes)
Derived from the reference map by orthology, which does not show that the pathway is active here.

## Genes
- NECAME_03045: hypothetical protein [K00717; EC 2.4.1.68]
- NECAME_07203: N-acetyllactosaminide 3-alpha-galactosyltransferase [K07968; EC 2.4.1.90, 2.4.1.38, 2.4.1.-]
- NECAME_17866: N-acetyllactosaminide 3-alpha-galactosyltransferase [K07968; EC 2.4.1.90, 2.4.1.38, 2.4.1.-]

Name of this pathway: Glycosaminoglycan biosynthesis - keratan sulfate - Necator americanus (New World hookworm)
KEGG pathway nai00533
Class: Metabolism > Glycan biosynthesis and metabolism
